Butanoate metabolism in Treponema paraluiscuniculi (strain Cuniculi A)
Subsystem of Path2Models BMID000000141615, a genome-scale metabolic model of Treponema paraluiscuniculi (strain Cuniculi A). It holds 4 reactions and 2 genes.
The model assigns no subsystems; reactions are grouped by the KEGG pathway of their KEGG reaction, so a group may be only a fragment of its pathway. Arrows are two-way because the pipeline did not curate directions.

1. butanal:NADP+ oxidoreductase (CoA-acylating), EC 1.2.1.10, 1.2.1.57
   H(+) + butanoyl-CoA + NADPH <=> butanal + CoA + NADP(+)  (intracellular)

2. R03545, EC 1.1.1.-
   H(+) + butanal + NADPH <=> butan-1-ol + NADP(+)  (intracellular)

3. pyruvate:ferredoxin 2-oxidoreductase (CoA-acetylating), EC 1.2.7.-, 1.2.7.1
   H(+) + CO(2) + reduced ferredoxin + acetyl-CoA(4-) <=> CoA + oxidized ferredoxin + pyruvate  (intracellular)
   Genes: TPCCA_0939 or MetaCyc_GJC6_962_MONOMER

4. Acetyl-CoA:formate C-acetyltransferase, EC 1.97.1.4, 2.3.1.54
   CoA + pyruvate <=> acetyl-CoA(4-) + formate  (intracellular)

Genes: TPCCA_0939, MetaCyc_GJC6_962_MONOMER